A6KS24
Organism: Rattus norvegicus (translated from human by orthology)
Identifier: A6KS24

Regulation collected from pathway and interaction resources:
A6J4J4 acts on A6KS24 [SPIKE; PMID 17525332]
Binding partners, no direction known: A0A0G2K8J9 [HINT, HuRI, IntAct; PMID 34133714, 25416956, 32296183]; A0A8I5ZTU1 [HINT, HuRI, IntAct; PMID 34133714, 25416956, 32296183]; Cdr2 [HuRI, IntAct; PMID 25416956, 32296183]; Cep70 [HuRI, IntAct; PMID 25416956, 31515488, 32296183]; Fsd2 [HuRI, IntAct; PMID 25416956, 32296183]; Krt31 [HINT, HuRI, IntAct; PMID 34133714, 25416956, 32296183]; Krt33a [HINT, HuRI, IntAct; PMID 34133714, 25416956, 32296183]; Krt40 [HuRI, IntAct; PMID 25416956, 32296183]; Ldoc1 [HuRI, IntAct; PMID 25416956, 31515488, 32296183]; Mid2 [HuRI, IntAct; PMID 25416956, 32296183]; Nab2 [HuRI, IntAct; PMID 25416956, 32296183]; Pnma1 [HPRD, SPIKE; PMID 16169070, 16713569]; Rel [HuRI, IntAct; PMID 30886144, 32296183]; Trim54 [HuRI, IntAct; PMID 25416956, 32296183]